A KEGG organism pathway
Organism: Streptococcus parasanguinis ATCC 15912 (Prokaryotes > Bacteria > Bacilli > Streptococcus)
The steps and any description are KEGG's general ones. This genome's genes are matched to them by orthology.

[Reaction sequence 1]
1) Pyruvate => (S)-2-Acetolactate. (S)-2-Acetolactate + CO2 <=> 2 Pyruvate (R00226, EC 2.2.1.6). Catalysed by acetolactate synthase I/II/III large subunit: ilvB (HMPREF0833_11916); acetolactate synthase I/III small subunit: ilvN (HMPREF0833_11917).
2) (S)-2-Acetolactate <=> 3-Hydroxy-3-methyl-2-oxobutanoic acid (R05071, EC 1.1.1.86). Catalysed by ketol-acid reductoisomerase: ilvC (HMPREF0833_11918).
3) 3-Hydroxy-3-methyl-2-oxobutanoic acid <=> (R)-2,3-Dihydroxy-3-methylbutanoate. (R)-2,3-Dihydroxy-3-methylbutanoate + NADP+ <=> 3-Hydroxy-3-methyl-2-oxobutanoic acid + NADPH + H+ (R04440, EC 1.1.1.86). Catalysed by ketol-acid reductoisomerase: ilvC.
Alternative to steps 2-3: (S)-2-Acetolactate => (R)-2,3-Dihydroxy-3-methylbutanoate. (R)-2,3-Dihydroxy-3-methylbutanoate + NADP+ <=> (S)-2-Acetolactate + NADPH + H+ (R04439, EC 1.1.1.86). Catalysed by ketol-acid reductoisomerase: ilvC.
4) (R)-2,3-Dihydroxy-3-methylbutanoate => 3-Methyl-2-oxobutanoic acid. (R)-2,3-Dihydroxy-3-methylbutanoate <=> 3-Methyl-2-oxobutanoic acid + H2O (R04441, EC 4.2.1.9). Catalysed by dihydroxy-acid dehydratase: ilvD (HMPREF0833_10486), ilvD (HMPREF0833_11566).
5) 3-Methyl-2-oxobutanoic acid => L-Valine. L-Valine + 2-Oxoglutarate <=> 3-Methyl-2-oxobutanoic acid + L-Glutamate (R01214, EC 2.6.1.42). Catalysed by branched-chain amino acid aminotransferase: ilvE (HMPREF0833_10437).
6) New starting compound: 2-Oxobutanoate => (S)-2-Aceto-2-hydroxybutanoate. Pyruvate + 2-Oxobutanoate <=> (S)-2-Aceto-2-hydroxybutanoate + CO2 (R08648, EC 2.2.1.6). Catalysed by acetolactate synthase I/II/III large subunit: ilvB; acetolactate synthase I/III small subunit: ilvN.
7) (S)-2-Aceto-2-hydroxybutanoate <=> (R)-3-Hydroxy-3-methyl-2-oxopentanoate (R05069, EC 1.1.1.86). Catalysed by ketol-acid reductoisomerase: ilvC.
8) (R)-3-Hydroxy-3-methyl-2-oxopentanoate <=> (R)-2,3-Dihydroxy-3-methylpentanoate. (R)-2,3-Dihydroxy-3-methylpentanoate + NADP+ <=> (R)-3-Hydroxy-3-methyl-2-oxopentanoate + NADPH + H+ (R05068, EC 1.1.1.86). Catalysed by ketol-acid reductoisomerase: ilvC.
9) (R)-2,3-Dihydroxy-3-methylpentanoate => (S)-3-Methyl-2-oxopentanoic acid. (R)-2,3-Dihydroxy-3-methylpentanoate <=> (S)-3-Methyl-2-oxopentanoic acid + H2O (R05070, EC 4.2.1.9). Catalysed by dihydroxy-acid dehydratase: ilvD.
10) (S)-3-Methyl-2-oxopentanoic acid => L-Isoleucine. L-Isoleucine + 2-Oxoglutarate <=> (S)-3-Methyl-2-oxopentanoic acid + L-Glutamate (R02199, EC 2.6.1.42). Catalysed by branched-chain amino acid aminotransferase: ilvE.

[Reaction sequence 2]
1) 3-Methyl-2-oxobutanoic acid + Acetyl-CoA => alpha-Isopropylmalate. alpha-Isopropylmalate + CoA <=> Acetyl-CoA + 3-Methyl-2-oxobutanoic acid + H2O (R01213, EC 2.3.3.13). Catalysed by 2-isopropylmalate synthase: leuA (HMPREF0833_10427).
2) alpha-Isopropylmalate <=> (2R,3S)-3-Isopropylmalate. alpha-Isopropylmalate <=> 2-Isopropylmaleate + H2O (R03968, EC 4.2.1.33). Catalysed by 3-isopropylmalate/(R)-2-methylmalate dehydratase large subunit: leuC (HMPREF0833_10430); 3-isopropylmalate/(R)-2-methylmalate dehydratase small subunit: leuD (HMPREF0833_10431). Then: (2R,3S)-3-Isopropylmalate <=> 2-Isopropylmaleate + H2O (R04001, EC 4.2.1.33). Catalysed by 3-isopropylmalate/(R)-2-methylmalate dehydratase large subunit: leuC; 3-isopropylmalate/(R)-2-methylmalate dehydratase small subunit: leuD.
3) (2R,3S)-3-Isopropylmalate => 4-Methyl-2-oxopentanoate. (2R,3S)-3-Isopropylmalate + NAD+ <=> (2S)-2-Isopropyl-3-oxosuccinate + NADH + H+ (R04426, EC 1.1.1.85). Catalysed by 3-isopropylmalate dehydrogenase: leuB (HMPREF0833_10428). Then: 4-Methyl-2-oxopentanoate + CO2 <=> (2S)-2-Isopropyl-3-oxosuccinate (R01652). Non-enzymatic.

[Reaction sequence 3 (genes listed for only part of it)]
1) Pyruvate => (R)-2-Methylmalate. Reaction R07399. No gene is listed for this step.
2) (R)-2-Methylmalate => 2-Methylmaleate. (R)-2-Methylmalate <=> 2-Methylmaleate + H2O (R03896, EC 4.2.1.35). Catalysed by 3-isopropylmalate/(R)-2-methylmalate dehydratase large subunit: leuC; 3-isopropylmalate/(R)-2-methylmalate dehydratase small subunit: leuD.
3) 2-Methylmaleate => D-erythro-3-Methylmalate. 2-Methylmaleate + H2O <=> D-erythro-3-Methylmalate (R03898, EC 4.2.1.35). Catalysed by 3-isopropylmalate/(R)-2-methylmalate dehydratase large subunit: leuC; 3-isopropylmalate/(R)-2-methylmalate dehydratase small subunit: leuD.
4) D-erythro-3-Methylmalate => 2-Oxobutanoate. 2-Oxobutanoate + CO2 + NADH + H+ <=> D-erythro-3-Methylmalate + NAD+ (R00994, EC 1.1.1.85). Catalysed by 3-isopropylmalate dehydrogenase: leuB.

[Further reactions]
L-Threonine => 2-Oxobutanoate. L-Threonine <=> 2-Oxobutanoate + Ammonia (R00996, EC 4.3.1.19). Catalysed by threonine dehydratase: ilvA (HMPREF0833_11919).
3-Methyl-2-oxobutanoic acid <=> L-Valine. L-Valine + Pyruvate <=> 3-Methyl-2-oxobutanoic acid + L-Alanine (R01215, EC 2.6.1.66). Catalysed by alanine-synthesizing transaminase: HMPREF0833_11097.
L-Leucine <=> 4-Methyl-2-oxopentanoate. L-Leucine + 2-Oxoglutarate <=> 4-Methyl-2-oxopentanoate + L-Glutamate (R01090, EC 2.6.1.42). Catalysed by branched-chain amino acid aminotransferase: ilvE.

This pathway is Valine, leucine and isoleucine biosynthesis - Streptococcus parasanguinis ATCC 15912.
KEGG pathway scp00290
Class: Metabolism > Amino acid metabolism

[Modules complete in this genome]
Valine/isoleucine biosynthesis, pyruvate => valine / 2-oxobutanoate => isoleucine (M00019)
Isoleucine biosynthesis, threonine => 2-oxobutanoate => isoleucine (M00570)
Leucine biosynthesis, 2-oxoisovalerate => 2-oxoisocaproate (M00432)
